# Glycerophospholipid metabolism - Leishmania orientalis
KEGG pathway loi00564
Organism: Leishmania orientalis (Eukaryotes > Protists > Euglenozoa > Kinetoplasts)
Projected from a reference pathway through KEGG orthologs, so not all of it need apply to this organism.
Class: Metabolism > Lipid metabolism

[Phosphatidylcholine (PC) biosynthesis, PE => PC (module M00091, complete in this genome)]
1. Phosphatidylethanolamine => Phosphatidyl-N-methylethanolamine. S-Adenosyl-L-methionine + Phosphatidylethanolamine <=> S-Adenosyl-L-homocysteine + Phosphatidyl-N-methylethanolamine (R02056, EC 2.1.1.17). Catalysed by phosphatidylethanolamine/phosphatidyl-N-methylethanolamine N-methyltransferase: LSCM4_03336 (92359281); phosphatidylethanolamine N-methyltransferase: LSCM4_03429 (92359368).
2. Phosphatidyl-N-methylethanolamine => Phosphatidyl-N-dimethylethanolamine. S-Adenosyl-L-methionine + Phosphatidyl-N-methylethanolamine <=> S-Adenosyl-L-homocysteine + Phosphatidyl-N-dimethylethanolamine (R03424, EC 2.1.1.71). Catalysed by phosphatidylethanolamine/phosphatidyl-N-methylethanolamine N-methyltransferase: LSCM4_03336.
3. Phosphatidyl-N-dimethylethanolamine => Phosphatidylcholine. S-Adenosyl-L-methionine + Phosphatidyl-N-dimethylethanolamine <=> S-Adenosyl-L-homocysteine + Phosphatidylcholine (R01320, EC 2.1.1.71). Catalysed by phosphatidylethanolamine/phosphatidyl-N-methylethanolamine N-methyltransferase: LSCM4_03336.

[Phosphatidylethanolamine (PE) biosynthesis, ethanolamine => PE (module M00092, partly present)]
1. Ethanolamine => Ethanolamine phosphate. Reaction R01468. No gene is listed for this step.
2. Ethanolamine phosphate => CDP-ethanolamine. CTP + Ethanolamine phosphate <=> Diphosphate + CDP-ethanolamine (R02038, EC 2.7.7.14). Catalysed by ethanolamine-phosphate cytidylyltransferase: LSCM4_02759 (92358713).
3. CDP-ethanolamine => Phosphatidylethanolamine. CDP-ethanolamine + 1,2-Diacyl-sn-glycerol <=> CMP + Phosphatidylethanolamine (R02057, EC 2.7.8.1). Catalysed by ethanolaminephosphotransferase: LSCM4_00627 (92356638).

[Phosphatidylethanolamine (PE) biosynthesis, PA => PS => PE (module M00093, partly present)]
1. Phosphatidate => CDP-diacylglycerol. CTP + Phosphatidate <=> Diphosphate + CDP-diacylglycerol (R01799, EC 2.7.7.41). Catalysed by phosphatidate cytidylyltransferase: LSCM4_05149 (92361053).
2. CDP-diacylglycerol => Phosphatidylserine. Reaction R01800. No gene is listed for this step.
3. Phosphatidylserine => Phosphatidylethanolamine. Phosphatidylserine <=> Phosphatidylethanolamine + CO2 (R02055, EC 4.1.1.65). Catalysed by phosphatidylserine decarboxylase: LSCM4_01662 (92357644).

[Further reactions]
Phosphatidate => 1,2-Diacyl-sn-glycerol. Phosphatidate + H2O <=> 1,2-Diacyl-sn-glycerol + Orthophosphate (R02239, EC 3.1.3.4). Catalysed by phospholipid phosphatase: LSCM4_07046 (92362885); phosphatidate phosphatase LPIN: LSCM4_07790 (92363601).
1,2-Diacyl-sn-glycerol => Phosphatidate. ATP + 1,2-Diacyl-sn-glycerol <=> ADP + Phosphatidate (R02240, EC 2.7.1.107). Catalysed by diacylglycerol kinase (ATP): LSCM4_01741 (92357722).
sn-Glycero-3-phosphocholine => sn-Glycerol 3-phosphate + Choline. sn-Glycero-3-phosphocholine + H2O <=> Choline + sn-Glycerol 3-phosphate (R01030, EC 3.1.4.46). Catalysed by glycerophosphoryl diester phosphodiesterase: LSCM4_00635 (92356646).
sn-Glycerol 3-phosphate <=> Glycerone phosphate. sn-Glycerol 3-phosphate + NAD+ <=> Glycerone phosphate + NADH + H+ (R00842, EC 1.1.1.8). Catalysed by glycerol-3-phosphate dehydrogenase (NAD+): LSCM4_06596 (92362447).
Glycerone phosphate => Acylglycerone phosphate. Acyl-CoA + Glycerone phosphate <=> CoA + Acylglycerone phosphate (R01013, EC 2.3.1.42). Catalysed by glyceronephosphate O-acyltransferase: LSCM4_00871 (92356873).
sn-Glycerol 3-phosphate <=> Glycerone phosphate. sn-Glycerol 3-phosphate + FAD <=> Glycerone phosphate + FADH2 (R00848, EC 1.1.5.3). Catalysed by glycerol-3-phosphate dehydrogenase: LSCM4_03759 (92359689), LSCM4_06122 (92361981).
sn-Glycerol 3-phosphate => 1-Acyl-sn-glycerol 3-phosphate. sn-Glycerol 3-phosphate + Acyl-CoA <=> 1-Acyl-sn-glycerol 3-phosphate + CoA (R00851, EC 2.3.1.15). Catalysed by glycerol-3-phosphate O-acyltransferase / dihydroxyacetone phosphate acyltransferase: LSCM4_08205 (92364009).
Phosphatidylethanolamine => Ethanolamine phosphate + 1,2-Diacyl-sn-glycerol. Phosphatidylethanolamine + H2O <=> 1,2-Diacyl-sn-glycerol + Ethanolamine phosphate (R02052, EC 3.1.4.62). Catalysed by sphingomyelin synthase / ceramide phosphoethanolamine synthase / phosphatidylethanolamine phospholipase C: LSCM4_01700 (92357681).
sn-Glycero-3-phosphoethanolamine => Ethanolamine + sn-Glycerol 3-phosphate. sn-Glycero-3-phosphoethanolamine + H2O <=> Ethanolamine + sn-Glycerol 3-phosphate (R01470, EC 3.1.4.46). Catalysed by glycerophosphoryl diester phosphodiesterase: LSCM4_00635.
CDP-diacylglycerol => Phosphatidylglycerophosphate. CDP-diacylglycerol + sn-Glycerol 3-phosphate <=> CMP + Phosphatidylglycerophosphate (R01801, EC 2.7.8.5). Catalysed by CDP-diacylglycerol---glycerol-3-phosphate 3-phosphatidyltransferase: LSCM4_06276 (92362134).
CDP-diacylglycerol => 1-Phosphatidyl-D-myo-inositol. CDP-diacylglycerol + myo-Inositol <=> CMP + 1-Phosphatidyl-D-myo-inositol (R01802, EC 2.7.8.11). Catalysed by CDP-diacylglycerol--inositol 3-phosphatidyltransferase: LSCM4_05258 (92361141).

[Modules complete in this genome]
Phosphatidylcholine (PC) biosynthesis, PE => PC (M00091)
